Organism: Streptomyces olivochromogenes. Proteins placed by automatic annotation (unreviewed entries).

Sub-pathway: L-threonine from L-aspartate
Step 1 of 5: aspartate kinase (EC 2.7.2.4). Genes: SO3561_04597 (A0A250VG82)
  L-aspartate + ATP = 4-phospho-L-aspartate + ADP [RHEA:23776]
Step 2 of 5: aspartate-semialdehyde dehydrogenase (EC 1.2.1.11). Genes: asd_1 (SO3561_01724, A0A250V7R7), asd_2 (SO3561_04598, A0A250VFU8)
  L-aspartate 4-semialdehyde + phosphate + NADP(+) = 4-phospho-L-aspartate + NADPH + H(+) [RHEA:24284]
Step 3 of 5: homoserine dehydrogenase (EC 1.1.1.3). Genes: SO3561_02859 (A0A250VAZ0)
  L-homoserine + NAD(+) = L-aspartate 4-semialdehyde + NADH + H(+) [RHEA:15757]
  L-homoserine + NADP(+) = L-aspartate 4-semialdehyde + NADPH + H(+) [RHEA:15761]
Step 4 of 5: homoserine kinase (EC 2.7.1.39). Genes: thrB (SO3561_02861, A0A250VB85)
  L-homoserine + ATP = O-phospho-L-homoserine + ADP + H(+) [RHEA:13985]
Step 5 of 5: threonine synthase (EC 4.2.3.1). Genes: SO3561_02860 (A0A250VB03)
  O-phospho-L-homoserine + H2O = L-threonine + phosphate [RHEA:10840]

Pathway: L-threonine biosynthesis (amino-acid biosynthesis) in Streptomyces olivochromogenes.
